MapMan bin: Protein modification > glycosylation > N-linked glycosylation > dolichol-phosphate-linked oligosaccharide precursor assembly > alpha-1,2-mannosyltransferase (ALG9)
Species: Marchantia polymorpha
Database: MapMan bin assignment (PLAZA 5.0)
Identifier: 18.1.1.4.8
Parent bin: Protein modification > glycosylation > N-linked glycosylation > dolichol-phosphate-linked oligosaccharide precursor assembly

Genes assigned to this bin (1):
- Mapoly0059s0091
